Organism: Setaria italica
Source: MapMan bin assignment (PLAZA 5.0)

NET-type nexus protein families (12):
Seita.9G161500, Seita.5G118000, Seita.3G212300, Seita.2G444600, Seita.9G266000, Seita.3G381800, Seita.5G372600, Seita.5G118100, Seita.3G043000, Seita.2G422600, Seita.5G470300, Seita.3G099500

MapMan bin: Cytoskeleton organisation > microfilament network > actin-membrane compartment interaction
Identifier: 20.2.5
Parent bin: Cytoskeleton organisation > microfilament network
Child terms with annotated genes: Cytoskeleton organisation > microfilament network > actin-membrane compartment interaction > NET-type actin-membrane nexus protein families (12)
